Organism: Ziziphus jujuba
Source: PlantRegMap
Method: promoter motif matches that lie in conserved elements or pass the FunTFBS conservation filter

Targets with a functional binding site (FunTFBS) (2):
LOC107413869, LOC107420421

Targets with a motif in a conserved element (6):
LOC107423965, LOC107405058, LOC107425215, LOC107404222, LOC107427620, LOC107429295

Regulon: LOC107428405 targets
Product: trihelix transcription factor GT-1
